anandamide biosynthesis II in Undaria pinnatifida
Subsystem of 16bestgem Undaria pinnatifida, a genome-scale metabolic model of Undaria pinnatifida. It holds 4 reactions and 14 genes.

reaction | equation | compartment | EC | gene rule | PMID
RXN-20514 | a 1-arachidonoyl-2-acyl-sn-glycerol 3-phosphate + H2O => a 1-arachidonoyl-2-acyl-sn-glycerol + phosphate | cytosol | - | (UNPIN0098CG0170) or (UNPIN0187CG0090) or (UNPIN2284CG0010 and UNPIN0522CG0030) or (UNPIN0001CG0550) or (UNPIN0820CG0060) or (UNPIN0156CG0150) | -
diacylglycerol cholinephosphotransferase | a 1-arachidonoyl-2-acyl-sn-glycerol + CDP-choline => a 1-arachidonoyl-2-acyl-sn-glycero-3-phosphocholine + CMP + H+ | cytosol | - | (UNPIN0057CG0250) or (UNPIN0847CG0010) or (UNPIN0089CG0140) or (UNPIN0373CG0160) | -
RXN-20551 | H2O + a 2-lyso-(N-arachidonoyl)ethanolamine plasmalogen => a 1-O-(alk-1-enyl)-sn-3-phosphoglycerol + anandamide + H+ | cytosol | - | UNPIN0397CG0070 and UNPIN0397CG0080 | -
RXN-20553 | an N-(arachidonoyl)ethanolamine plasmalogen + H2O => a 2-acyl-1-Z-alk-1-enyl-sn-glycerol 3-phosphoate + anandamide + H+ | cytosol | - | UNPIN0005CG0570 | -

Genes: UNPIN0057CG0250, UNPIN0847CG0010, UNPIN0089CG0140, UNPIN0373CG0160, UNPIN0098CG0170, UNPIN0187CG0090, UNPIN2284CG0010, UNPIN0522CG0030, UNPIN0001CG0550, UNPIN0820CG0060, UNPIN0156CG0150, UNPIN0397CG0070, UNPIN0397CG0080, UNPIN0005CG0570